# Methane metabolism - Erwinia persicina
KEGG pathway epe00680
Organism: Erwinia persicina (Prokaryotes > Bacteria > Enterobacteria > Erwinia)
Genes are placed on KEGG's reference pathway by orthology. The organism may not use every step.
Class: Metabolism > Energy metabolism

Methane is metabolized principally by methanotrophs and methanogens in the global carbon cycle. Methanotrophs consume methane as the only source of carbon, while methanogens produce methane as a metabolic byproduct. Methylotrophs, which are microorganisms that can obtain energy for growth by oxidizing one-carbon compounds, such as methanol and methane, are situated between methanotrophs and methanogens. Methanogens can obtain energy for growth by converting a limited number of substrates to methane under anaerobic conditions. Three types of methanogenic pathways are known: CO2 to methane, methanol to methane, and acetate to methane. Methanogens use 2-mercaptoethanesulfonate (CoM; coenzyme M) as the terminal methyl carrier in methanogenesis and have four enzymes for CoM biosynthesis. Coenzyme B-Coenzyme M heterodisulfide reductase (Hdr), requiring for the final reaction steps of methanogenic pathway, is divided into two types: cytoplasmic HdrABC in most methanogens and membrane-bound HdrED in Methanosarcina species. In methanotrophs and methyltrophs methane is oxidized to form formaldehyde, which is at the diverging point for further oxidation to CO2 for energy source and assimilation for biosynthesis. There are three pathways that convert formaldehyde to C2 or C3 compounds: serine pathway, ribulose monophosphate pathway, and xylulose monophosphate pathway. The first two pathways are found in prokaryotes and the third is found in yeast. As a special case of methylotrophs, various amines can be used as carbon sources in trimethylamine metabolism.

Serine biosynthesis, glycerate-3P => serine (module M00020, complete in this genome)
1) 3-Phospho-D-glycerate => 3-Phosphonooxypyruvate. 3-Phospho-D-glycerate + NAD+ <=> 3-Phosphonooxypyruvate + NADH + H+ (R01513, EC 1.1.1.95). Catalysed by D-3-phosphoglycerate dehydrogenase / 2-oxoglutarate reductase: CI789_21460, CI789_00090.
2) 3-Phosphonooxypyruvate => O-Phospho-L-serine. O-Phospho-L-serine + 2-Oxoglutarate <=> 3-Phosphonooxypyruvate + L-Glutamate (R04173, EC 2.6.1.52). Catalysed by phosphoserine aminotransferase: CI789_11135.
3) O-Phospho-L-serine => L-Serine. O-Phospho-L-serine + H2O <=> L-Serine + Orthophosphate (R00582, EC 3.1.3.3). Catalysed by phosphoserine phosphatase: serB (CI789_15350).

Formaldehyde assimilation, ribulose monophosphate pathway (module M00345, partly present)
1) D-Ribulose 5-phosphate + Formaldehyde => D-arabino-Hex-3-ulose 6-phosphate. Reaction R05338. No gene is listed for this step.
2) D-arabino-Hex-3-ulose 6-phosphate <=> D-Fructose 6-phosphate (R05339, EC 5.3.1.27). Catalysed by 6-phospho-3-hexuloisomerase: CI789_22800, CI789_05880.
3) D-Fructose 6-phosphate => D-Fructose 1,6-bisphosphate. ATP + D-Fructose 6-phosphate <=> ADP + D-Fructose 1,6-bisphosphate (R00756, EC 2.7.1.11). Catalysed by 6-phosphofructokinase 1: pfkA (CI789_18125).
4) D-Fructose 1,6-bisphosphate <=> D-Glyceraldehyde 3-phosphate. D-Fructose 1,6-bisphosphate <=> Glycerone phosphate + D-Glyceraldehyde 3-phosphate (R01068, EC 4.1.2.13). Catalysed by fructose-bisphosphate aldolase, class II: CI789_21800, CI789_21805, CI789_00060; fructose-bisphosphate aldolase, class I: CI789_03875.

Further reactions
  Glycine => L-Serine. 5,10-Methylenetetrahydrofolate + Glycine + H2O <=> Tetrahydrofolate + L-Serine (R00945, EC 2.1.2.1). Catalysed by glycine hydroxymethyltransferase: CI789_05465, CI789_01405.
  2-Phospho-D-glycerate <=> Phosphoenolpyruvate. 2-Phospho-D-glycerate <=> Phosphoenolpyruvate + H2O (R00658, EC 4.2.1.11). Catalysed by enolase 1/2/3: CI789_23015, CI789_00545.
  Phosphoenolpyruvate => Oxaloacetate. Orthophosphate + Oxaloacetate <=> H2O + Phosphoenolpyruvate + CO2 (R00345, EC 4.1.1.31). Catalysed by phosphoenolpyruvate carboxylase: CI789_17940.
  Oxaloacetate => (S)-Malate. (S)-Malate + NAD+ <=> Oxaloacetate + NADH + H+ (R00342, EC 1.1.1.37). Catalysed by malate dehydrogenase: CI789_20895.
  Acetate <=> Acetyl phosphate. ATP + Acetate <=> ADP + Acetyl phosphate (R00315, EC 2.7.2.1). Catalysed by acetate kinase: CI789_03260.
  Acetyl phosphate <=> Acetyl-CoA. Acetyl-CoA + Orthophosphate <=> CoA + Acetyl phosphate (R00230, EC 2.3.1.8). Catalysed by phosphate acetyltransferase: CI789_03255.
  Acetate <=> Acetyl-CoA. ATP + Acetate + CoA <=> AMP + Diphosphate + Acetyl-CoA (R00235, EC 6.2.1.1). Catalysed by acetyl-CoA synthetase: acs (CI789_16730).
  (2R)-3-Sulfolactate => 3-Sulfopyruvate. (2R)-3-Sulfolactate + NAD+ <=> 3-Sulfopyruvate + NADH + H+ (R07136, EC 1.1.1.37). Catalysed by malate dehydrogenase: CI789_20895.
  D-Fructose 1,6-bisphosphate => D-Fructose 6-phosphate. D-Fructose 1,6-bisphosphate + H2O <=> D-Fructose 6-phosphate + Orthophosphate (R00762, EC 3.1.3.11). Catalysed by fructose-1,6-bisphosphatase II: glpX (CI789_18030); fructose-1,6-bisphosphatase I: CI789_15975.
  L-Serine => 5,10-Methylenetetrahydromethanopterin. L-Serine + 5,6,7,8-Tetrahydromethanopterin <=> 5,10-Methylenetetrahydromethanopterin + Glycine + H2O (R09099, EC 2.1.2.1). Catalysed by glycine hydroxymethyltransferase: CI789_05465, CI789_01405.
  2-Phospho-D-glycerate <=> 3-Phospho-D-glycerate (R01518, EC 5.4.2.11). Catalysed by 2,3-bisphosphoglycerate-dependent phosphoglycerate mutase: gpmA (CI789_12150), gpmA (CI789_23020); 2,3-bisphosphoglycerate-dependent phosphoglycerate mutase: CI789_15240.
  Formate => CO2. Formate + NAD+ <=> H+ + CO2 + NADH (R00519, EC 1.17.1.9). Catalysed by formate dehydrogenase major subunit: fdnG (CI789_18970); formate dehydrogenase iron-sulfur subunit: fdxH (CI789_18965); formate dehydrogenase subunit gamma: CI789_18960.
  Pyruvate => Phosphoenolpyruvate. ATP + Pyruvate + H2O <=> AMP + Phosphoenolpyruvate + Orthophosphate (R00199, EC 2.7.9.2). Catalysed by pyruvate, water dikinase: CI789_09045.
  S-(Hydroxymethyl)glutathione => S-Formylglutathione. S-(Hydroxymethyl)glutathione + NAD+ <=> S-Formylglutathione + NADH + H+ (R06983, EC 1.1.1.284). Catalysed by S-(hydroxymethyl)glutathione dehydrogenase / alcohol dehydrogenase: CI789_03725.
  S-Formylglutathione => Formate. S-Formylglutathione + H2O <=> Formate + Glutathione (R00527, EC 3.1.2.12). Catalysed by S-formylglutathione hydrolase: fghA (CI789_03720).

Modules complete in this genome
  Serine biosynthesis, glycerate-3P => serine (M00020)
